RNA processing > pre-mRNA splicing > spliceosome-associated non-snRNP factor activities > splicing factor (PTB)
Tripterygium wilfordii, MapMan bin assignment (PLAZA 5.0)

Identifier: 16.2.6.7
Parent bin: RNA processing > pre-mRNA splicing > spliceosome-associated non-snRNP factor activities

Genes assigned to this bin (5):
TWI23G0688, TWI34G1059, TWI60G0678, TWI39G0207, TWI32G1171
